# KEGG_OLIGOSACCHARYLTRANSFERASE_COMPLEX_SUBUNIT_ALPHA_(RIBOPHORIN_I)

Organism: Populus trichocarpa
Source: PlantGSEA

oligosaccharyltransferase complex subunit alpha (ribophorin I)

Genes (2):
Potri.002G006600 Potri.005G255000
